925128 targets
Arabidopsis lyrata, PlantRegMap

Method: promoter motif matches that lie in conserved elements or pass the FunTFBS conservation filter

Targets with a functional binding site (FunTFBS) (399):
311286 311551 312521 312525 312838 313123 314874 315244 315745 316389 318392 318925 319764 320017 321182 321394 321906 323459 326991 327611 327864 328109 328325 329112 331796
332329 332429 333453 334053 335224 335478 336411 340917 345509 350793 352273 353011 355122 356132 358267 358300 470228 470280 470335 470446 470534 470689 470730 470771 470774
471171 471855 471924 471925 472123 472131 472144 472158 472278 472380 472418 472463 472530 472576 472678 473472 473497 473508 473611 474119 474340 474437 474585 474610 474725
474763 474784 474819 474940 475189 475521 475826 475883 476029 476133 476579 476892 476982 477024 477073 477100 477121 477137 477206 477298 477458 477484 477544 477581 477631
477722 477983 478007 478165 478791 478956 478974 479016 479057 479060 479158 479172 479270 479750 479910 480039 480077 480086 480470 480743 480851 480962 480993 481037 481065
481346 481634 481759 481926 481980 482041 482279 482425 482552 482642 482750 482793 482874 482876 482911 482935 483055 483148 483149 483184 483594 483704 483708 483806 483843
484649 485029 485209 485391 485538 485679 485693 485711 485723 485760 485801 485852 485911 485913 485933 485945 486262 486311 486312 486432 486545 486566 486567 486624 486731
486810 486924 486983 486984 487100 487366 487710 487818 487908 488325 488361 488429 488595 488686 489037 489264 489289 489356 489502 489576 489919 490030 490167 490335 490389
490564 490808 490904 491005 491077 491205 491290 491342 491637 491638 491673 491882 491939 491944 492040 492104 492125 492126 492269 492279 492441 492473 492485 492486 492580
492785 492923 493053 493113 493181 493211 493452 493869 494127 494137 494761 494777 494930 494976 495066 495249 495984 496246 496313 496615 496651 496706 496763 496876 496886
496919 497263 497270 497299 497317 497370 887529 889863 890595 891182 891774 892520 894396 894965 895001 895432 895553 900584 901512 903003 903036 905233 905775 909976 911475
911929 912582 914847 915302 916065 918162 918785 919476 919477 920027 920084 921335 921726 921800 922080 922860 923134 923621 923739 923930 924056 924235 924243 924484 925268
925695 925751 926401 926900 926901 927129 927147 927270 927497 927841 928336 928513 928623 928710 928711 928723 928734 928811 929020 929066 929155 929590 929642 929800 929847
930053 930157 931113 931381 931489 931982 932329 932813 933283 933344 933558 933819 934259 934520 934625 934805 935163 935400 935405 935565 935646 935763 937611 937667 937928
938013 938046 938123 938194 938240 938281 938526 939212 939358 939693 940546 940762 941029 941068 941181 941436 941538 941687 941753 941940 942065 942118 942207 942355 942923
942987 943629 943763 943979 944105 944141 944293 944876 945188 945747 947029 948855 950264 950508 950751 950897 951235 951308 951334 951412 951500 951584 951910 951932

Targets with a motif in a conserved element (379):
313693 495923 486946 900346 478877 945162 475162 483456 487667 927821 495961 482716 470378 943195 943669 496427 486294 483681 477443 485905 492978 496351 933334 472247 470177
493981 496922 324794 915049 470502 471128 897864 943791 472122 483604 944179 483110 327689 905913 316768 313859 908150 942456 943181 481950 359205 475522 484148 487977 486997
354257 487310 897674 927111 496863 358841 359028 942557 918918 473473 332733 480649 473001 497163 926497 941423 496694 492240 900580 473254 344504 471147 486623 931629 480865
495328 924047 930774 481856 471827 488746 488533 334946 488907 939849 497080 493483 314700 485341 330253 944453 937718 470438 935767 484333 335919 919466 476940 940017 897649
892302 496296 939941 492891 474878 943792 496849 943775 940352 485571 476326 485507 923119 473229 325028 935920 472192 485521 489250 949764 474541 909668 495225 944275 481870
478618 943769 474109 932005 496754 350003 949389 486972 477563 913019 484728 943267 487319 480089 940828 336003 476907 911029 485774 472499 944205 477991 926138 950946 491611
941368 492320 479960 952026 496048 481085 475959 319024 497065 951007 483710 916775 907778 485438 320665 946241 487312 477311 904392 476774 487856 479327 482809 900724 345506
490673 893764 485224 486430 926563 941394 943312 937399 336125 473885 889762 493104 481119 927108 328078 899984 474686 940462 894792 912370 489258 947862 474355 471234 945626
493706 477567 493105 359227 488566 902873 483415 495312 482717 932812 935169 492645 348171 915004 472983 483923 935552 941174 892466 896860 484143 940783 477973 474038 945695
926062 486933 902576 479472 938992 922801 493510 472406 485597 487184 914030 474484 909198 491124 911478 939859 481296 327396 490020 484507 492925 481147 947481 488404 930040
483104 318028 484112 486949 476340 476418 476698 923767 482406 493043 473050 492319 496448 951505 491390 318821 948136 485023 490368 312863 483709 947484 490593 922573 470920
495482 492971 484913 494741 899665 920054 487046 485786 913079 475010 470878 482810 919563 931690 326139 488789 471533 358793 921700 482407 334119 950830 315769 339887 474951
484476 315892 947661 477264 326110 485285 926547 481046 353119 913857 913177 334956 481925 484340 484057 493268 895846 495515 477600 487557 943696 474037 497005 491885 490825
491566 902855 490638 470376 915316 482806 946663 486482 492454 943283 478147 350155 478797 493708 488750 482896 486516 496591 488460 356713 491000 334507 320567 495905 471910
473399 470379 355983 904771 474229 949566 477545 471623 470785 495319 486415 490862 910369 471769 478291 915005 943524 471375 486137 481659 917075 478290 893810 888198 491275
481404 892230 358061 932186
